One subsystem of AGORA2 Robinsoniella peoriensis WT, a genome-scale metabolic model of Robinsoniella peoriensis WT, version 2.01: 5 reactions and 5 genes.

1. Coproporphyrinogen Oxidase (O2 Required), EC 1.3.3.3
   Coproporphyrinogen III + 2 H+ + O2 → 2 CO2 + 2 H2O + Protoporphyrinogen IX  (cytosol)
   Genes: QR40_RS08730

2. glutamate-1-semialdehyde aminotransferase, EC 5.4.3.8
   L-Glutamate 1-semialdehyde ⇌ 5-Amino-4-oxopentanoate  (cytosol)
   Genes: QR40_RS20480

3. Porphobilinogen Synthase, EC 4.2.1.24
   2 5-Amino-4-oxopentanoate → 2 H2O + H+ + Porphobilinogen  (cytosol)
   Genes: QR40_RS20485

4. Hydroxymethylbilane Synthase, EC 2.5.1.61, 4.3.1.8
   H2O + 4 Porphobilinogen → Hydroxymethylbilane + 4 Ammonium  (cytosol)
   Genes: QR40_RS20495

5. Uroporphyrinogen-Iii Synthase, EC 4.2.1.75
   Hydroxymethylbilane → H2O + Uroporphyrinogen III  (cytosol)
   Genes: QR40_RS20490

Genes: QR40_RS08730, QR40_RS20480, QR40_RS20495, QR40_RS20485, QR40_RS20490

Subsystem: Heme synthesis